One subsystem of Gut microbiome atlas model msp_1039, a genome-scale metabolic model of unclassified Ruminococcaceae (metagenomic species pangenome msp_1039): 16 reactions.
The model file names no subsystems; reactions are grouped by the subsystem or pathway that their identifiers have in BiGG, VMH, KEGG or MetaCyc, so a group may be only a fragment of its pathway.

reaction | equation | compartment | EC | gene rule | PMID
L-Arginine:tRNA(Arg) ligase (AMP-forming) | ATP + L-Arginine + H+ + tRNA(Arg) -> PPi + AMP + L-Arginyl-tRNA | cytosol | 6.1.1.19 | - | -
L-Asparagine:tRNA(Asn) ligase (AMP-forming) | ATP + H+ + L-Asparagine + tRNA(Asn) -> PPi + AMP + Asn-tRNA(Asn) | cytosol | 6.1.1.22 | - | -
L-Cysteine:tRNA(Cys) ligase (AMP-forming) | ATP + H+ + L-Cysteine + tRNA(Cys) -> PPi + AMP + L-Cysteinyl-tRNA(Cys) | cytosol | 6.1.1.16 | - | -
L-Glutamine:tRNA(Gln) ligase (AMP-forming) | ATP + L-Glutamine + H+ + tRNA(Gln) -> PPi + AMP + Gln-tRNA(Gln) | cytosol | 6.1.1.18 | - | -
Glycine:tRNA(Gly) ligase (AMP-forming) | ATP + Glycine + H+ + tRNA(Gly) -> PPi + AMP + Glycyl-tRNA(Gly) | cytosol | 6.1.1.14 | - | -
L-Histidine:tRNA(His) ligase (AMP-forming) | ATP + H+ + L-Histidine + tRNA(His) -> PPi + AMP + L-Histidyl-tRNA(His) | cytosol | 6.1.1.21 | - | -
L-Isoleucine:tRNA(Ile) ligase (AMP-forming) | ATP + H+ + L-Isoleucine + tRNA(Ile) -> PPi + AMP + L-Isoleucyl-tRNA(Ile) | cytosol | 6.1.1.5 | - | -
L-Leucine:tRNA(Leu) ligase (AMP-forming) | ATP + H+ + L-Leucine + tRNA(Leu) -> PPi + AMP + L-Leucyl-tRNA | cytosol | 6.1.1.4 | - | -
L-Methionine:tRNAMet ligase (AMP-forming) | ATP + L-Methionine + H+ + tRNA(Met) -> PPi + AMP + L-Methionyl-tRNA | cytosol | 6.1.1.10 | - | -
L-Phenylalanine:tRNA(Ala) ligase (AMP-forming) | ATP + L-Phenylalanine + H+ + tRNA(Phe) -> PPi + AMP + L-Phenylalanyl-tRNA(Phe) | cytosol | 6.1.1.20 | - | -
L-Proline:tRNA(Pro) ligase (AMP-forming) | ATP + H+ + L-Proline + tRNA(Pro) -> PPi + AMP + L-Prolyl-tRNA(Pro) | cytosol | 6.1.1.15 | - | -
L-Serine:tRNA(Ser) ligase (AMP-forming) | ATP + L-Serine + tRNA(Ser) -> PPi + AMP + L-Seryl-tRNA(Ser) | cytosol | 6.1.1.11 | - | -
L-Threonine:tRNA(Thr) ligase (AMP-forming) | ATP + L-Threonine + tRNA(Thr) -> PPi + AMP + L-Threonyl-tRNA(Thr) | cytosol | 6.1.1.3 | - | -
L-Tryptophan -tRNA(Trp) ligase (AMP-forming) | ATP + L-Tryptophan + H+ + tRNA(Trp) -> PPi + AMP + L-Tryptophanyl-tRNA(Trp) | cytosol | 6.1.1.2 | - | -
L-Valine:tRNAVal ligase (AMP-forming) | ATP + H+ + L-Valine + tRNA(Val) -> PPi + AMP + L-Valyl-tRNA(Val) | cytosol | 6.1.1.9 | - | -
L-Aspartate:tRNA(Asp) ligase (AMP-forming) | ATP + L-Aspartate + H+ + tRNA(Asp) -> PPi + AMP + L-Aspartyl-tRNA(Asp) | cytosol | 6.1.1.12, 6.1.1.23 | - | -

Subsystem: Aminoacyl-tRNA biosynthesis